Organism: Rattus norvegicus (translated from human by orthology)

Regulation collected from pathway and interaction resources:
1. A0A8I5ZXM5 activates [this gene product] [PhosphoSite, SIGNOR, iPTMnet; PMID 31314582]
2. A0A0G2JSI8 regulates transcription of [this gene product] [HTRIdb; PMID 20610535]
3. E2f4 regulates transcription of [this gene product] [HTRIdb; PMID 17531812]
4. Foxp3 regulates transcription of [this gene product] [HTRIdb; PMID 20554955]
5. Binding partners, no direction known: Dynll2 [HINT, IntAct; PMID 33961781, 25416956]

Target: Secisbp2l
Identifier: D4A7V0